L-threonine biosynthesis in Methylocystis parvus

Class: Amino-acid biosynthesis. Proteins placed by automatic annotation (unreviewed entries).

Sub-pathway: L-threonine from L-aspartate
Step 1 of 5: aspartate kinase (EC 2.7.2.4). Genes: F7D14_17390 (A0A6B8M534)
  L-aspartate + ATP = 4-phospho-L-aspartate + ADP [RHEA:23776]
Step 2 of 5: aspartate-semialdehyde dehydrogenase (EC 1.2.1.11). Genes: asd (F7D14_14550, A0A6B8M7R7)
  L-aspartate 4-semialdehyde + phosphate + NADP(+) = 4-phospho-L-aspartate + NADPH + H(+) [RHEA:24284]
Step 4 of 5: homoserine kinase (EC 2.7.1.39). Genes: thrB (F7D14_12480, A0A6B8M6T4)
  L-homoserine + ATP = O-phospho-L-homoserine + ADP + H(+) [RHEA:13985]
Step 5 of 5: threonine synthase (EC 4.2.3.1). Genes: F7D14_02040 (A0A6B8M4W4)
  O-phospho-L-homoserine + H2O = L-threonine + phosphate [RHEA:10840]

Not placed at a step:
Other members. Genes: F7D14_14775 (A0A6B8M180)
